Fatty Acid Metabolism in Nocardiopsis xinjiangensis YIM 90004
Subsystem of EMBL GEMs Nocardiopsis xinjiangensis YIM 90004, a genome-scale metabolic model of Nocardiopsis xinjiangensis YIM 90004. It holds 6 reactions and 2 genes.
The model file names no subsystems; reactions are grouped by the subsystem or pathway that their identifiers have in BiGG, VMH, KEGG or MetaCyc, so a group may be only a fragment of its pathway.

- H+ + NADPH + O2 + Palmitoyl-CoA (n-C16:0CoA) -> 2 H2O + Hexadecenoyl-CoA (n-C16:1CoA) + NADP+ in the cytosol. Palmitoyl CoA desaturase  n C160CoA   n C161CoA (EC 1.14.19.1), encoded by WP_026127076.1.
- Dodecanoate (n-C12:0) + 3 H+ + Malonyl-CoA + 2 NADPH -> CO2 + CoA + H2O + 2 NADP+ + Tetradecanoate (n-C14:0) in the cytosol. Fatty acid synthase  n C140 (EC 2.3.1.85), encoded by WP_017610559.1.
- H2O + Phosphatidyl 1D myo inositol -> 1,2-Diacyl-sn-glycerol (dihexadecanoyl, n-C16:0) + H+ + 1D-myo-Inositol 1-phosphate in the cytosol. PLCD, no gene assigned.
- H2O + Phosphatidylethanolamine (dihexadecanoyl, n-C16:0) -> 2-Acyl-sn-glycero-3-phosphoethanolamine (n-C16:0) + H+ + Hexadecanoate (n-C16:0) in the cytosol. PLIPA1E160 (EC 3.1.1.32), no gene assigned.
- H2O + Phosphatidylethanolamine (dioctadecanoyl, n-C18:0) -> 2-Acyl-sn-glycero-3-phosphoethanolamine (n-C18:0) + H+ + Octadecanoate (n-C18:0) in the cytosol. PLIPA1E180 (EC 3.1.1.32), no gene assigned.
- 3 H+ + Malonyl-CoA + 2 NADPH + Octadecanoate (n-C18:0) -> CO2 + CoA + H2O + 2 NADP+ + Arachidic acid in the cytosol. FAS200, no gene assigned.

Genes: WP_026127076.1, WP_017610559.1